A KEGG organism pathway
Organism: Acinetobacter lanii (Prokaryotes > Bacteria > other Gammaproteobacteria > Acinetobacter)
Projected from a reference pathway through KEGG orthologs, so not all of it need apply to this organism.

Reaction sequence 1
1. Pantothenate => D-4'-Phosphopantothenate. ATP + Pantothenate <=> ADP + D-4'-Phosphopantothenate (R03018, EC 2.7.1.33). Catalysed by type III pantothenate kinase: G8D99_03030.
2. D-4'-Phosphopantothenate => (R)-4'-Phosphopantothenoyl-L-cysteine. CTP + D-4'-Phosphopantothenate + L-Cysteine <=> CMP + Diphosphate + (R)-4'-Phosphopantothenoyl-L-cysteine (R04231, EC 6.3.2.5). Catalysed by phosphopantothenoylcysteine decarboxylase / phosphopantothenate---cysteine ligase: coaBC (G8D99_02320).
3. (R)-4'-Phosphopantothenoyl-L-cysteine => Pantetheine 4'-phosphate. (R)-4'-Phosphopantothenoyl-L-cysteine <=> Pantetheine 4'-phosphate + CO2 (R03269, EC 4.1.1.36). Catalysed by phosphopantothenoylcysteine decarboxylase / phosphopantothenate---cysteine ligase: coaBC.
4. Pantetheine 4'-phosphate <=> Dephospho-CoA. ATP + Pantetheine 4'-phosphate <=> Diphosphate + Dephospho-CoA (R03035, EC 2.7.7.3). Catalysed by pantetheine-phosphate adenylyltransferase: coaD (G8D99_11135).
5. Dephospho-CoA => CoA. ATP + Dephospho-CoA <=> ADP + CoA (R00130, EC 2.7.1.24). Catalysed by dephospho-CoA kinase: G8D99_13945.

Reaction sequence 2 (genes listed for only part of it)
1. L-Valine <=> 3-Methyl-2-oxobutanoic acid. L-Valine + 2-Oxoglutarate <=> 3-Methyl-2-oxobutanoic acid + L-Glutamate (R01214, EC 2.6.1.42). Catalysed by branched-chain amino acid aminotransferase: G8D99_02595.
2. 3-Methyl-2-oxobutanoic acid => 2-Dehydropantoate. 5,10-Methylenetetrahydrofolate + 3-Methyl-2-oxobutanoic acid + H2O <=> Tetrahydrofolate + 2-Dehydropantoate (R01226, EC 2.1.2.11). Catalysed by 3-methyl-2-oxobutanoate hydroxymethyltransferase: panB (G8D99_12725).
3. 2-Dehydropantoate <=> (R)-Pantoate. Reaction R02472. No gene is listed for this step.
4. New starting compound: L-Aspartate => beta-Alanine. L-Aspartate <=> beta-Alanine + CO2 (R00489, EC 4.1.1.11). Catalysed by aspartate 1-decarboxylase: G8D99_11235.
5. (R)-Pantoate + beta-Alanine => Pantothenate. ATP + (R)-Pantoate + beta-Alanine <=> AMP + Diphosphate + Pantothenate (R02473, EC 6.3.2.1). Catalysed by pantoate--beta-alanine ligase: G8D99_12720.

Further reactions
- 3-Aminopropanal => beta-Alanine. 3-Aminopropanal + NAD+ + H2O <=> beta-Alanine + NADH + H+ (R00904, EC 1.2.1.3). Catalysed by aldehyde dehydrogenase (NAD+): G8D99_09370.
- Pantetheine 4'-phosphate <=> Dephospho-CoA. Dephospho-CoA + H2O <=> Pantetheine 4'-phosphate + AMP (R03036, EC 3.6.1.9). Catalysed by nucleoside triphosphate diphosphatase: mazG (G8D99_12745).
- CoA + Apo-[acyl-carrier protein] => Acyl-carrier protein + Adenosine 3',5'-bisphosphate. CoA + Apo-[acyl-carrier protein] <=> Adenosine 3',5'-bisphosphate + Acyl-carrier protein (R01625, EC 2.7.8.-). Catalysed by 4'-phosphopantetheinyl transferase: G8D99_02530.
- Pyruvate => (S)-2-Acetolactate. (S)-2-Acetolactate + CO2 <=> 2 Pyruvate (R00226, EC 2.2.1.6). Catalysed by acetolactate synthase I/II/III large subunit: G8D99_02450; acetolactate synthase I/III small subunit: ilvN (G8D99_02455).
- (S)-2-Acetolactate => (R)-2,3-Dihydroxy-3-methylbutanoate. (R)-2,3-Dihydroxy-3-methylbutanoate + NADP+ <=> (S)-2-Acetolactate + NADPH + H+ (R04439, EC 1.1.1.86). Catalysed by ketol-acid reductoisomerase: ilvC (G8D99_02460).
- (R)-2,3-Dihydroxy-3-methylbutanoate => 3-Methyl-2-oxobutanoic acid. (R)-2,3-Dihydroxy-3-methylbutanoate <=> 3-Methyl-2-oxobutanoic acid + H2O (R04441, EC 4.2.1.9). Catalysed by dihydroxy-acid dehydratase: ilvD (G8D99_15280).
- Pantetheine => Pantetheine 4'-phosphate. ATP + Pantetheine <=> ADP + Pantetheine 4'-phosphate (R02971, EC 2.7.1.33). Catalysed by type III pantothenate kinase: G8D99_03030.
- N-((R)-Pantothenoyl)-L-cysteine => (R)-4'-Phosphopantothenoyl-L-cysteine. ATP + N-((R)-Pantothenoyl)-L-cysteine <=> ADP + (R)-4'-Phosphopantothenoyl-L-cysteine (R04391, EC 2.7.1.33). Catalysed by type III pantothenate kinase: G8D99_03030.

Name of this pathway: Pantothenate and CoA biosynthesis - Acinetobacter lanii
KEGG pathway alj00770
Class: Metabolism > Metabolism of cofactors and vitamins

Modules complete in this genome
- Valine/isoleucine biosynthesis, pyruvate => valine / 2-oxobutanoate => isoleucine (M00019)
- Coenzyme A biosynthesis, pantothenate => CoA (M00120)
